Organism: Rosa chinensis
Source: RchinensisCyc enzyme list, placed on PMN pathways by enzyme name (computationally predicted pathway/genome database)

Reaction steps:
1. L-glutamine + 2-oxoglutarate + NADH + H+ => 2 L-glutamate + NAD+ (EC 1.4.1.14)
   enzyme: glutamate synthase, encoded by RcHm_v2.0_Chr1g0381001

Genes (1): RcHm_v2.0_Chr1g0381001

This is the pathway L-glutamate biosynthesis IV

Identifier: GLUGLNSYN-PWY
Synonyms: L-glutamate biosynthesis from L-glutamine
Pathway class: L-glutamate Biosynthesis
Part of: ammonia assimilation cycle I
Linked pathways: L-glutamine -> L-glutamine biosynthesis I
Evidence in the reference record: author statement, computational

Summary (from the reference record of this pathway):
Glutamate synthase (glutamine-oxoglutarate aminotransferase, GOGAT) is an important enzyme involved in ammonia (nitrogen) assimilation. Arabidopsis, like many other plants, has both NADH-dependent and Ferredoxin-dependent GOGAT (Fd-GOGAT). The ferredoxin-dependent GOGAT is the predominant form found in Arabidopsis (glutamate biosynthesis V).
